Transport in Lentilactobacillus kefiri
Subsystem of Lactobacillus kefiri strain OG2 (Tjmoutinho/Lactobacillus), a genome-scale metabolic model of Lentilactobacillus kefiri. It holds 103 reactions and 91 genes.
The model file names no subsystems; reactions are grouped by the subsystem or pathway that their identifiers have in BiGG, VMH, KEGG or MetaCyc, so a group may be only a fragment of its pathway.

- 2 H+ [cytosol] + H2 [cytosol] + Ubiquinone-8 [cytosol] -> 2 H+ [extracellular] + Ubiquinol-8 [cytosol]. hydrogenase (ubiquinone-8: 2 protons) (EC 1.18.99.1), encoded by 33962_._5_._peg_._106.
- H2O [cytosol] + ATP [cytosol] + L-methionine R-oxide [extracellular] -> ADP [cytosol] + Phosphate [cytosol] + H+ [cytosol] + L-methionine R-oxide [cytosol]. L-methionine R-oxide transport via ABC system, encoded by (33962_._5_._peg_._1019 or 33962_._5_._peg_._2117) and (33962_._5_._peg_._1020 or 33962_._5_._peg_._2116).
- H2O [cytosol] + ATP [cytosol] + Pb [cytosol] -> ADP [cytosol] + Phosphate [cytosol] + H+ [cytosol] + Pb [extracellular]. Lead (Pb+2) ABC transporter, encoded by 33962_._5_._peg_._1104 or 33962_._5_._peg_._1546 or 33962_._5_._peg_._1923 or 33962_._5_._peg_._2534.
- Glycine [extracellular] + H+ [extracellular] <-> Glycine [cytosol] + H+ [cytosol]. glycine transport in/out via proton symport (EC 2.A.3.1.-), encoded by 33962_._5_._peg_._2258 or 33962_._5_._peg_._598 or 33962_._5_._peg_._690.
- H2O [cytosol] + ATP [cytosol] + L-alanylglycine [extracellular] -> ADP [cytosol] + Phosphate [cytosol] + H+ [cytosol] + L-alanylglycine [cytosol]. oligopeptide-transporting ATPase (EC 3.6.3.23, 3.A.1.5.-), encoded by (33962_._5_._peg_._2502 or 33962_._5_._peg_._293) or (33962_._5_._peg_._2504 or 33962_._5_._peg_._291) or (33962_._5_._peg_._2503 or 33962_._5_._peg_._294) or (33962_._5_._peg_._1295 or 33962_._5_._peg_._1304 or 33962_._5_._peg_._1639 or 33962_._5_._peg_._2013 or 33962_._5_._peg_._2240 or 33962_._5_._peg_._2506 or 33962_._5_._peg_._2507 or 33962_._5_._peg_._290 or 33962_._5_._peg_._644).
- H2O [cytosol] + ATP [cytosol] + ala-L-Thr-L [extracellular] -> ADP [cytosol] + Phosphate [cytosol] + H+ [cytosol] + ala-L-Thr-L [cytosol]. Dipeptide transport via ABC system (ala-thr) (EC 3.A.1.5.-), encoded by (33962_._5_._peg_._2502 or 33962_._5_._peg_._293) or (33962_._5_._peg_._2504 or 33962_._5_._peg_._291) or (33962_._5_._peg_._2503 or 33962_._5_._peg_._294) or (33962_._5_._peg_._1295 or 33962_._5_._peg_._1304 or 33962_._5_._peg_._1639 or 33962_._5_._peg_._2013 or 33962_._5_._peg_._2240 or 33962_._5_._peg_._2506 or 33962_._5_._peg_._2507 or 33962_._5_._peg_._290 or 33962_._5_._peg_._644).
- H2O [cytosol] + ATP [cytosol] + ala-L-glu-L [extracellular] -> ADP [cytosol] + Phosphate [cytosol] + H+ [cytosol] + ala-L-glu-L [cytosol]. Dipeptide transport via ABC system (ala-glu) (EC 3.A.1.5.-), encoded by (33962_._5_._peg_._2502 or 33962_._5_._peg_._293) or (33962_._5_._peg_._2504 or 33962_._5_._peg_._291) or (33962_._5_._peg_._2503 or 33962_._5_._peg_._294) or (33962_._5_._peg_._1295 or 33962_._5_._peg_._1304 or 33962_._5_._peg_._1639 or 33962_._5_._peg_._2013 or 33962_._5_._peg_._2240 or 33962_._5_._peg_._2506 or 33962_._5_._peg_._2507 or 33962_._5_._peg_._290 or 33962_._5_._peg_._644).
- Phosphoenolpyruvate [cytosol] + Salicin [extracellular] <-> Pyruvate [cytosol] + Salicin-6P [cytosol]. salicin transport via PEP:Pyr PTS, encoded by 33962_._5_._peg_._232.
- Phosphoenolpyruvate [cytosol] + GLUM [extracellular] <-> Pyruvate [cytosol] + D-Glucosamine phosphate [cytosol]. D-glucosamine transport via PEP:Pyr PTS, encoded by 33962_._5_._peg_._232.
- Phosphoenolpyruvate [cytosol] + D-Fructose [extracellular] <-> Pyruvate [cytosol] + D-fructose-1-phosphate [cytosol]. D-fructose transport via PEP:Pyr PTS, encoded by 33962_._5_._peg_._232.
- Phosphoenolpyruvate [cytosol] + D-Mannitol [extracellular] <-> Pyruvate [cytosol] + D-mannitol-1-phosphate [cytosol]. mannitol transport via PEP:Pyr PTS, encoded by 33962_._5_._peg_._232.
- Phosphoenolpyruvate [cytosol] + Maltose [extracellular] <-> Pyruvate [cytosol] + maltose-6-phosphate [cytosol]. maltose transport via PEP:Pyr PTS, encoded by 33962_._5_._peg_._232.
- Phosphoenolpyruvate [cytosol] + Sucrose [extracellular] <-> Pyruvate [cytosol] + 6-Phosphosucrose [cytosol]. sucrose transport via PEP:Pyr PTS, encoded by 33962_._5_._peg_._232.
- Phosphoenolpyruvate [cytosol] + Dulcose [extracellular] <-> Pyruvate [cytosol] + Galactitol 1-phosphate [cytosol]. Galactitol transport via PEP:Pyr PTS, encoded by 33962_._5_._peg_._232.
- Phosphoenolpyruvate [cytosol] + N-Acetyl-D-glucosamine [extracellular] <-> Pyruvate [cytosol] + N-Acetyl-D-glucosamine 6-phosphate [cytosol]. N-Acetyl-D-glucosamine transport via PEP:Pyr PTS, encoded by 33962_._5_._peg_._232.
- Phosphoenolpyruvate [cytosol] + Ursin [extracellular] <-> Pyruvate [cytosol] + Arbutin-6P [cytosol]. arbutin transport via PEP:Pyr PTS, encoded by 33962_._5_._peg_._232.
- Phosphoenolpyruvate [cytosol] + Sorbitol [extracellular] <-> Pyruvate [cytosol] + Sorbitol 6-phosphate [cytosol]. D-sorbitol transport via PEP:Pyr PTS, encoded by 33962_._5_._peg_._232.
- Phosphoenolpyruvate [cytosol] + D-Mannose [extracellular] <-> Pyruvate [cytosol] + D-mannose-6-phosphate [cytosol]. D-mannose transport via PEP:Pyr PTS, encoded by 33962_._5_._peg_._40 or ((33962_._5_._peg_._37 or 33962_._5_._peg_._38) and (33962_._5_._peg_._37 or 33962_._5_._peg_._38) and 33962_._5_._peg_._232).
- D-Glucose [extracellular] + Phosphoenolpyruvate [cytosol] <-> Pyruvate [cytosol] + D-glucose-6-phosphate [cytosol]. D-glucose transport via PEP:Pyr PTS, encoded by 33962_._5_._peg_._232.
- Phosphoenolpyruvate [cytosol] + TRHL [extracellular] <-> Pyruvate [cytosol] + Trehalose 6-phosphate [cytosol]. trehalose transport via PEP:Pyr PTS, encoded by 33962_._5_._peg_._232.
- H2O [cytosol] + ATP [cytosol] + Cd2+ [cytosol] -> ADP [cytosol] + Phosphate [cytosol] + H+ [cytosol] + Cd2+ [extracellular]. Cadmium-translocating P-type ATPase (EC 3.6.3.3, 3.6.3.46, 3.A.3.-.-), encoded by 33962_._5_._peg_._1104 or 33962_._5_._peg_._1546 or 33962_._5_._peg_._1923 or 33962_._5_._peg_._2534.
- H2O [cytosol] + ATP [cytosol] + Glycerol-3-phosphate [extracellular] -> ADP [cytosol] + Phosphate [cytosol] + H+ [cytosol] + Glycerol-3-phosphate [cytosol]. ATP phosphohydrolase (glycerol-3-phosphate-importing) (EC 3.6.3.20, 7.6.2.j), encoded by 33962_._5_._peg_._1290 or 33962_._5_._peg_._1292 or 33962_._5_._peg_._1291.
- H2O [cytosol] -> H2O [extracellular]. H2Ot5, no gene assigned.
- L-Glutamate [extracellular] + Na+ [extracellular] <-> L-Glutamate [cytosol] + Na+ [cytosol]. Na+/glutamate symport, encoded by 33962_._5_._peg_._2663.
- H+ [extracellular] + L-Arabinose [extracellular] <-> H+ [cytosol] + L-Arabinose [cytosol]. L-arabinose transport via proton symport, encoded by 33962_._5_._peg_._1331.
- H2O [cytosol] + ATP [cytosol] + Cys-Gly [extracellular] -> ADP [cytosol] + Phosphate [cytosol] + H+ [cytosol] + Cys-Gly [cytosol]. oligopeptide-transporting ATPase (EC 3.6.3.23, 3.A.1.5.-), encoded by (33962_._5_._peg_._2502 or 33962_._5_._peg_._293) or (33962_._5_._peg_._2504 or 33962_._5_._peg_._291) or (33962_._5_._peg_._2503 or 33962_._5_._peg_._294) or (33962_._5_._peg_._1295 or 33962_._5_._peg_._1304 or 33962_._5_._peg_._1639 or 33962_._5_._peg_._2013 or 33962_._5_._peg_._2240 or 33962_._5_._peg_._2506 or 33962_._5_._peg_._2507 or 33962_._5_._peg_._290 or 33962_._5_._peg_._644).
- H+ [extracellular] + GLCN [extracellular] <-> H+ [cytosol] + GLCN [cytosol]. D-gluconate transport via proton symport, reversible, encoded by 33962_._5_._peg_._204.
- NH3 [extracellular] <-> NH3 [cytosol]. Ammonia transport via diffusion, encoded by 33962_._5_._peg_._2718.
- L-Arginine [extracellular] + Ornithine [cytosol] <-> L-Arginine [cytosol] + Ornithine [extracellular]. arginine/ornithine antiporter, encoded by 33962_._5_._peg_._1454 or 33962_._5_._peg_._2563 or 33962_._5_._peg_._474.
- H2O [cytosol] + ATP [cytosol] + Gly-Met [extracellular] -> ADP [cytosol] + Phosphate [cytosol] + H+ [cytosol] + Gly-Met [cytosol]. oligopeptide-transporting ATPase (EC 3.6.3.23, 3.A.1.5.-), encoded by (33962_._5_._peg_._2502 or 33962_._5_._peg_._293) or (33962_._5_._peg_._2504 or 33962_._5_._peg_._291) or (33962_._5_._peg_._2503 or 33962_._5_._peg_._294) or (33962_._5_._peg_._1295 or 33962_._5_._peg_._1304 or 33962_._5_._peg_._1639 or 33962_._5_._peg_._2013 or 33962_._5_._peg_._2240 or 33962_._5_._peg_._2506 or 33962_._5_._peg_._2507 or 33962_._5_._peg_._290 or 33962_._5_._peg_._644).
- H2O [cytosol] + ATP [cytosol] + Phosphate [extracellular] <-> ADP [cytosol] + 2 Phosphate [cytosol] + H+ [cytosol]. phosphate-transporting ATPase (EC 3.6.3.27, 3.A.1.7.-, 7.3.2.1), encoded by (33962_._5_._peg_._1054 or 33962_._5_._peg_._1055 or 33962_._5_._peg_._2300 or 33962_._5_._peg_._2301) and (33962_._5_._peg_._1056 or 33962_._5_._peg_._2299) and (33962_._5_._peg_._1057 or 33962_._5_._peg_._2298) and (33962_._5_._peg_._1058 or 33962_._5_._peg_._1390 or 33962_._5_._peg_._2297).
- H2O [cytosol] + ATP [cytosol] + L-Methionine [extracellular] -> ADP [cytosol] + Phosphate [cytosol] + L-Methionine [cytosol] + H+ [cytosol]. nonpolar-amino-acid-transporting ATPase (EC 3.6.3.22), encoded by (33962_._5_._peg_._1019 or 33962_._5_._peg_._2117) and (33962_._5_._peg_._1020 or 33962_._5_._peg_._2116).
- 0.5 O2 [cytosol] + 2.5 H+ [cytosol] + Ubiquinol-8 [cytosol] -> H2O [cytosol] + 2.5 H+ [extracellular] + Ubiquinone-8 [cytosol]. cytochrome oxidase bo3 (ubiquinol-8: 2.5 protons), encoded by 33962_._5_._peg_._106 and 33962_._5_._peg_._107.
- H2O [cytosol] + ATP [cytosol] + Zn2+ [extracellular] -> ADP [cytosol] + Phosphate [cytosol] + Zn2+ [cytosol] + H+ [cytosol]. zinc transport via ABC system (EC 3.A.1.15.-, 7.2.2.s), encoded by 33962_._5_._peg_._127.
- H2O [cytosol] + ATP [cytosol] + ala-L-asp-L [extracellular] -> ADP [cytosol] + Phosphate [cytosol] + H+ [cytosol] + ala-L-asp-L [cytosol]. oligopeptide-transporting ATPase (EC 3.6.3.23, 3.A.1.5.-), encoded by (33962_._5_._peg_._2502 or 33962_._5_._peg_._293) or (33962_._5_._peg_._2504 or 33962_._5_._peg_._291) or (33962_._5_._peg_._2503 or 33962_._5_._peg_._294) or (33962_._5_._peg_._1295 or 33962_._5_._peg_._1304 or 33962_._5_._peg_._1639 or 33962_._5_._peg_._2013 or 33962_._5_._peg_._2240 or 33962_._5_._peg_._2506 or 33962_._5_._peg_._2507 or 33962_._5_._peg_._290 or 33962_._5_._peg_._644).
- H2O [cytosol] + ATP [cytosol] + Gly-Phe [extracellular] -> ADP [cytosol] + Phosphate [cytosol] + H+ [cytosol] + Gly-Phe [cytosol]. Gly-Phe ABC transporters (EC 3.A.1.5.-), encoded by (33962_._5_._peg_._2502 or 33962_._5_._peg_._293) or (33962_._5_._peg_._2504 or 33962_._5_._peg_._291) or (33962_._5_._peg_._2503 or 33962_._5_._peg_._294) or (33962_._5_._peg_._1295 or 33962_._5_._peg_._1304 or 33962_._5_._peg_._1639 or 33962_._5_._peg_._2013 or 33962_._5_._peg_._2240 or 33962_._5_._peg_._2506 or 33962_._5_._peg_._2507 or 33962_._5_._peg_._290 or 33962_._5_._peg_._644).
- H+ [extracellular] + D-Serine [extracellular] <-> H+ [cytosol] + D-Serine [cytosol]. D-serine transport via proton symport (EC 2.A.3.1.-), encoded by 33962_._5_._peg_._2258 or 33962_._5_._peg_._598 or 33962_._5_._peg_._690.
- L-Serine [extracellular] + H+ [extracellular] <-> L-Serine [cytosol] + H+ [cytosol]. SERt2 (EC 2.A.42.-.-), encoded by 33962_._5_._peg_._2258 or 33962_._5_._peg_._598 or 33962_._5_._peg_._690.
- H+ [extracellular] + Xylose [extracellular] <-> H+ [cytosol] + Xylose [cytosol]. D-xylose transport in via proton symport, encoded by 33962_._5_._peg_._1331 or ((33962_._5_._peg_._1276 or 33962_._5_._peg_._1377) and 33962_._5_._peg_._1391).
- H2O [cytosol] + ATP [cytosol] + D-Methionine [extracellular] -> ADP [cytosol] + Phosphate [cytosol] + H+ [cytosol] + D-Methionine [cytosol]. D-methionine transport via ABC system (EC 7.4.2.j), encoded by (33962_._5_._peg_._1019 or 33962_._5_._peg_._2117) and (33962_._5_._peg_._1020 or 33962_._5_._peg_._2116).
- H2O [cytosol] + ATP [cytosol] + Butyro-betaine [extracellular] -> ADP [cytosol] + Phosphate [cytosol] + H+ [cytosol] + Butyro-betaine [cytosol]. Butyro-betaine ABC transport, encoded by (33962_._5_._peg_._1756 or 33962_._5_._peg_._181 or 33962_._5_._peg_._182) and (33962_._5_._peg_._1756 or 33962_._5_._peg_._183) and 33962_._5_._peg_._180.
- H2O [cytosol] + ATP [cytosol] + Gly-Cys [extracellular] -> ADP [cytosol] + Phosphate [cytosol] + H+ [cytosol] + Gly-Cys [cytosol]. Gly-Cys ABC transporters (EC 3.A.1.5.-), encoded by (33962_._5_._peg_._2502 or 33962_._5_._peg_._293) or (33962_._5_._peg_._2504 or 33962_._5_._peg_._291) or (33962_._5_._peg_._2503 or 33962_._5_._peg_._294) or (33962_._5_._peg_._1295 or 33962_._5_._peg_._1304 or 33962_._5_._peg_._1639 or 33962_._5_._peg_._2013 or 33962_._5_._peg_._2240 or 33962_._5_._peg_._2506 or 33962_._5_._peg_._2507 or 33962_._5_._peg_._290 or 33962_._5_._peg_._644).
- H+ [extracellular] + XAN [extracellular] <-> H+ [cytosol] + XAN [cytosol]. Xanthine ion-coupled transport (EC 2.A.40.-.-), encoded by 33962_._5_._peg_._1605 or 33962_._5_._peg_._379.
- NADH [cytosol] + 4.5 H+ [cytosol] + Ubiquinone-8 [cytosol] <-> NAD [cytosol] + 3.5 H+ [extracellular] + Ubiquinol-8 [cytosol]. NADH dehydrogenase (ubiquinone-8 & 3.5 protons) (EC 1.6.5.3), encoded by (33962_._5_._peg_._1038 or 33962_._5_._peg_._1076) and 33962_._5_._peg_._96.
- H2O [cytosol] + ATP [cytosol] + Gly-Gln [extracellular] -> ADP [cytosol] + Phosphate [cytosol] + H+ [cytosol] + Gly-Gln [cytosol]. oligopeptide-transporting ATPase (EC 3.6.3.23, 3.A.1.5.-), encoded by (33962_._5_._peg_._2502 or 33962_._5_._peg_._293) or (33962_._5_._peg_._2504 or 33962_._5_._peg_._291) or (33962_._5_._peg_._2503 or 33962_._5_._peg_._294) or (33962_._5_._peg_._1295 or 33962_._5_._peg_._1304 or 33962_._5_._peg_._1639 or 33962_._5_._peg_._2013 or 33962_._5_._peg_._2240 or 33962_._5_._peg_._2506 or 33962_._5_._peg_._2507 or 33962_._5_._peg_._290 or 33962_._5_._peg_._644).
- H+ [extracellular] + Allantoin [extracellular] <-> H+ [cytosol] + Allantoin [cytosol]. allantoin transport in via proton symport, encoded by 33962_._5_._peg_._1476 or 33962_._5_._peg_._2738.
- H+ [extracellular] + D-Alanine [extracellular] <-> H+ [cytosol] + D-Alanine [cytosol]. D-alanine transport via proton symport (EC 2.A.3.1.-), encoded by (33962_._5_._peg_._2258 or 33962_._5_._peg_._598 or 33962_._5_._peg_._690) or (33962_._5_._peg_._2258 or 33962_._5_._peg_._598 or 33962_._5_._peg_._690).
- H+ [extracellular] + Galactose [extracellular] <-> H+ [cytosol] + Galactose [cytosol]. D-galactose transport in via proton symport, encoded by 33962_._5_._peg_._1331.
- H+ [extracellular] + Cytosine [extracellular] <-> H+ [cytosol] + Cytosine [cytosol]. cytosine transport in via proton symport, encoded by 33962_._5_._peg_._1476 or 33962_._5_._peg_._2738.
- H+ [extracellular] + Thiamin [extracellular] <-> H+ [cytosol] + Thiamin [cytosol]. Thiamine transporter, encoded by 33962_._5_._peg_._1476 or 33962_._5_._peg_._2738.
- L-Lysine [extracellular] + H+ [extracellular] <-> L-Lysine [cytosol] + H+ [cytosol]. L-lysine reversible transport via proton symport, encoded by 33962_._5_._peg_._1664.
- H2O [cytosol] + ATP [cytosol] + BET [extracellular] -> ADP [cytosol] + Phosphate [cytosol] + H+ [cytosol] + BET [cytosol]. Glycine betaine transport via ABC system (EC 3.A.1.12.-), encoded by ((33962_._5_._peg_._1756 or 33962_._5_._peg_._181 or 33962_._5_._peg_._182) and (33962_._5_._peg_._1756 or 33962_._5_._peg_._183) and 33962_._5_._peg_._180) or 33962_._5_._peg_._180.
- H2O [cytosol] + ATP [cytosol] + Gly-Tyr [extracellular] -> ADP [cytosol] + Phosphate [cytosol] + H+ [cytosol] + Gly-Tyr [cytosol]. Gly-Try ABC transporters (EC 3.A.1.5.-), encoded by (33962_._5_._peg_._2502 or 33962_._5_._peg_._293) or (33962_._5_._peg_._2504 or 33962_._5_._peg_._291) or (33962_._5_._peg_._2503 or 33962_._5_._peg_._294) or (33962_._5_._peg_._1295 or 33962_._5_._peg_._1304 or 33962_._5_._peg_._1639 or 33962_._5_._peg_._2013 or 33962_._5_._peg_._2240 or 33962_._5_._peg_._2506 or 33962_._5_._peg_._2507 or 33962_._5_._peg_._290 or 33962_._5_._peg_._644).
- H2O [cytosol] + ATP [cytosol] + fe3 [extracellular] -> ADP [cytosol] + Phosphate [cytosol] + H+ [cytosol] + fe3 [cytosol]. ATP phosphohydrolase (ferric-ion-transporting) (EC 3.6.3.30, 7.2.2.e), no gene assigned.
- H+ [cytosol] + Na+ [extracellular] <-> H+ [extracellular] + Na+ [cytosol]. Proton sodium antiport, encoded by (33962_._5_._peg_._1089 or 33962_._5_._peg_._2526) or (33962_._5_._peg_._1795 or 33962_._5_._peg_._2073 or 33962_._5_._peg_._573) or (33962_._5_._peg_._1795 or 33962_._5_._peg_._2073 or 33962_._5_._peg_._573).
- Mn2+ [extracellular] + H+ [extracellular] -> Mn2+ [cytosol] + H+ [cytosol]. manganese transport in via proton symport (EC 2.A.55.-.-), encoded by 33962_._5_._peg_._1300 or 33962_._5_._peg_._2725.
- Co2+ [cytosol] <-> Co2+ [extracellular]. cobalt transport in/out via permease (no H+), encoded by 33962_._5_._peg_._1604 or 33962_._5_._peg_._2183 or 33962_._5_._peg_._599.
- H2O [cytosol] + ATP [cytosol] + ARSENOBETAINE [extracellular] -> ADP [cytosol] + Phosphate [cytosol] + H+ [cytosol] + ARSENOBETAINE [cytosol]. arsenobetaine transport in via ABC system, encoded by (33962_._5_._peg_._1756 or 33962_._5_._peg_._181 or 33962_._5_._peg_._182) and (33962_._5_._peg_._1756 or 33962_._5_._peg_._183) and 33962_._5_._peg_._180.
- H2O [cytosol] + ATP [cytosol] + L-Methionine S-oxide [extracellular] -> ADP [cytosol] + Phosphate [cytosol] + H+ [cytosol] + L-Methionine S-oxide [cytosol]. L-methionine S-oxide transport via ABC system, encoded by (33962_._5_._peg_._1019 or 33962_._5_._peg_._2117) and (33962_._5_._peg_._1020 or 33962_._5_._peg_._2116).
- 2-Oxoglutarate [extracellular] + H+ [extracellular] <-> 2-Oxoglutarate [cytosol] + H+ [cytosol]. Transport of a-ketoglutarate, extracellular (EC 2.A.1.6.-), encoded by 33962_._5_._peg_._1328.
- H2O [cytosol] + ATP [cytosol] + Hg2+ [cytosol] -> ADP [cytosol] + Phosphate [cytosol] + H+ [cytosol] + Hg2+ [extracellular]. Mercury (Hg+2) ABC transporter, encoded by 33962_._5_._peg_._1104 or 33962_._5_._peg_._1546 or 33962_._5_._peg_._1923 or 33962_._5_._peg_._2534.
- H2O [cytosol] + ATP [cytosol] + Ala-Leu [extracellular] -> ADP [cytosol] + Phosphate [cytosol] + H+ [cytosol] + Ala-Leu [cytosol]. oligopeptide-transporting ATPase (EC 3.6.3.23, 3.A.1.5.-), encoded by (33962_._5_._peg_._2502 or 33962_._5_._peg_._293) or (33962_._5_._peg_._2504 or 33962_._5_._peg_._291) or (33962_._5_._peg_._2503 or 33962_._5_._peg_._294) or (33962_._5_._peg_._1295 or 33962_._5_._peg_._1304 or 33962_._5_._peg_._1639 or 33962_._5_._peg_._2013 or 33962_._5_._peg_._2240 or 33962_._5_._peg_._2506 or 33962_._5_._peg_._2507 or 33962_._5_._peg_._290 or 33962_._5_._peg_._644).
- H2O [cytosol] + ATP [cytosol] + gly-asp-L [extracellular] -> ADP [cytosol] + Phosphate [cytosol] + H+ [cytosol] + gly-asp-L [cytosol]. oligopeptide-transporting ATPase (EC 3.6.3.23), encoded by (33962_._5_._peg_._2502 or 33962_._5_._peg_._293) or (33962_._5_._peg_._2504 or 33962_._5_._peg_._291) or (33962_._5_._peg_._2503 or 33962_._5_._peg_._294) or (33962_._5_._peg_._1295 or 33962_._5_._peg_._1304 or 33962_._5_._peg_._1639 or 33962_._5_._peg_._2013 or 33962_._5_._peg_._2240 or 33962_._5_._peg_._2506 or 33962_._5_._peg_._2507 or 33962_._5_._peg_._290 or 33962_._5_._peg_._644).
- 0.5 O2 [cytosol] + 2 H+ [cytosol] + Menaquinol 8 [cytosol] -> H2O [cytosol] + 2 H+ [extracellular] + Menaquinone 8 [cytosol]. cytochrome oxidase bd (menaquinol-8: 2 protons), encoded by 33962_._5_._peg_._106 or 33962_._5_._peg_._107.
- H+ [extracellular] + HYXN [extracellular] <-> H+ [cytosol] + HYXN [cytosol]. Hypoxanthine ion-coupled transport, encoded by 33962_._5_._peg_._265.
- H2O [cytosol] + ATP [cytosol] + crotonobetaine [extracellular] -> ADP [cytosol] + Phosphate [cytosol] + H+ [cytosol] + crotonobetaine [cytosol]. Crotono-betaine ABC transport, encoded by (33962_._5_._peg_._1756 or 33962_._5_._peg_._181 or 33962_._5_._peg_._182) and (33962_._5_._peg_._1756 or 33962_._5_._peg_._183) and 33962_._5_._peg_._180.
- H2O [cytosol] + ATP [cytosol] + gly-pro-L [extracellular] -> ADP [cytosol] + Phosphate [cytosol] + H+ [cytosol] + gly-pro-L [cytosol]. Dipeptide transport via ABC system (gly-pro-L) (EC 3.A.1.5.-), encoded by (33962_._5_._peg_._2502 or 33962_._5_._peg_._293) or (33962_._5_._peg_._2504 or 33962_._5_._peg_._291) or (33962_._5_._peg_._2503 or 33962_._5_._peg_._294) or (33962_._5_._peg_._1295 or 33962_._5_._peg_._1304 or 33962_._5_._peg_._1639 or 33962_._5_._peg_._2013 or 33962_._5_._peg_._2240 or 33962_._5_._peg_._2506 or 33962_._5_._peg_._2507 or 33962_._5_._peg_._290 or 33962_._5_._peg_._644).
- 0.5 O2 [cytosol] + 6 H+ [cytosol] + 2 Cytochrome c2+ [cytosol] <-> H2O [cytosol] + 4 H+ [extracellular] + 2 Cytochrome c3+ [cytosol]. cytochrome-c oxidase (H+/e- = 2) (EC 1.9.3.1), encoded by (33962_._5_._peg_._1583 or 33962_._5_._peg_._1622) and 33962_._5_._peg_._479.
- H2O [cytosol] + ATP [cytosol] + Gly-Leu [extracellular] -> ADP [cytosol] + Phosphate [cytosol] + H+ [cytosol] + Gly-Leu [cytosol]. Gly-Leu ABC transporters (EC 3.A.1.5.-), encoded by (33962_._5_._peg_._2502 or 33962_._5_._peg_._293) or (33962_._5_._peg_._2504 or 33962_._5_._peg_._291) or (33962_._5_._peg_._2503 or 33962_._5_._peg_._294) or (33962_._5_._peg_._1295 or 33962_._5_._peg_._1304 or 33962_._5_._peg_._1639 or 33962_._5_._peg_._2013 or 33962_._5_._peg_._2240 or 33962_._5_._peg_._2506 or 33962_._5_._peg_._2507 or 33962_._5_._peg_._290 or 33962_._5_._peg_._644).
- O2 [extracellular] <-> O2 [cytosol]. O2 transport via diffusion, no gene assigned.
- H2O [cytosol] + ATP [cytosol] + gly-glu-L [extracellular] -> ADP [cytosol] + Phosphate [cytosol] + H+ [cytosol] + gly-glu-L [cytosol]. Dipeptide transport via ABC system (gly-glu), encoded by (33962_._5_._peg_._2502 or 33962_._5_._peg_._293) or (33962_._5_._peg_._2504 or 33962_._5_._peg_._291) or (33962_._5_._peg_._2503 or 33962_._5_._peg_._294) or (33962_._5_._peg_._1295 or 33962_._5_._peg_._1304 or 33962_._5_._peg_._1639 or 33962_._5_._peg_._2013 or 33962_._5_._peg_._2240 or 33962_._5_._peg_._2506 or 33962_._5_._peg_._2507 or 33962_._5_._peg_._290 or 33962_._5_._peg_._644).
- H2O [cytosol] + ATP [cytosol] + Ala-Gln [extracellular] -> ADP [cytosol] + Phosphate [cytosol] + H+ [cytosol] + Ala-Gln [cytosol]. oligopeptide-transporting ATPase (EC 3.6.3.23, 3.A.1.5.-), encoded by (33962_._5_._peg_._2502 or 33962_._5_._peg_._293) or (33962_._5_._peg_._2504 or 33962_._5_._peg_._291) or (33962_._5_._peg_._2503 or 33962_._5_._peg_._294) or (33962_._5_._peg_._1295 or 33962_._5_._peg_._1304 or 33962_._5_._peg_._1639 or 33962_._5_._peg_._2013 or 33962_._5_._peg_._2240 or 33962_._5_._peg_._2506 or 33962_._5_._peg_._2507 or 33962_._5_._peg_._290 or 33962_._5_._peg_._644).
- H+ [extracellular] + Uracil [extracellular] <-> H+ [cytosol] + Uracil [cytosol]. Uracil permease (EC 2.A.40.-.-), encoded by (33962_._5_._peg_._1476 or 33962_._5_._peg_._2738) or 33962_._5_._peg_._1830.
- H2O [cytosol] + ATP [cytosol] + L-Glutamine [extracellular] -> ADP [cytosol] + Phosphate [cytosol] + L-Glutamine [cytosol] + H+ [cytosol]. ATP phosphohydrolase (polar-amino-acid-importing) (EC 3.6.3.21, 7.4.2.1), encoded by 33962_._5_._peg_._2519.
- H2O [cytosol] + ATP [cytosol] + met-L-ala-L [extracellular] -> ADP [cytosol] + Phosphate [cytosol] + H+ [cytosol] + met-L-ala-L [cytosol]. Dipeptide transport via ABC system (met-ala) (EC 3.A.1.5.-), encoded by (33962_._5_._peg_._2502 or 33962_._5_._peg_._293) or (33962_._5_._peg_._2504 or 33962_._5_._peg_._291) or (33962_._5_._peg_._2503 or 33962_._5_._peg_._294) or (33962_._5_._peg_._1295 or 33962_._5_._peg_._1304 or 33962_._5_._peg_._1639 or 33962_._5_._peg_._2013 or 33962_._5_._peg_._2240 or 33962_._5_._peg_._2506 or 33962_._5_._peg_._2507 or 33962_._5_._peg_._290 or 33962_._5_._peg_._644).
- H2O [cytosol] + ATP [cytosol] + gly-asn-L [extracellular] -> ADP [cytosol] + Phosphate [cytosol] + H+ [cytosol] + gly-asn-L [cytosol]. Dipeptide transport via ABC system (gly-asn) (EC 3.A.1.5.-), encoded by (33962_._5_._peg_._2502 or 33962_._5_._peg_._293) or (33962_._5_._peg_._2504 or 33962_._5_._peg_._291) or (33962_._5_._peg_._2503 or 33962_._5_._peg_._294) or (33962_._5_._peg_._1295 or 33962_._5_._peg_._1304 or 33962_._5_._peg_._1639 or 33962_._5_._peg_._2013 or 33962_._5_._peg_._2240 or 33962_._5_._peg_._2506 or 33962_._5_._peg_._2507 or 33962_._5_._peg_._290 or 33962_._5_._peg_._644).
- K+ [extracellular] <-> K+ [cytosol]. Potassium uptake (EC 1.A.1.-.-), encoded by 33962_._5_._peg_._677.
- H+ [extracellular] + LACT [extracellular] <-> H+ [cytosol] + LACT [cytosol]. Lactose transport via proton symport, encoded by 33962_._5_._peg_._2545.
- H2O [cytosol] + ATP [cytosol] + Ala-His [extracellular] -> ADP [cytosol] + Phosphate [cytosol] + H+ [cytosol] + Ala-His [cytosol]. oligopeptide-transporting ATPase (EC 3.6.3.23, 3.A.1.5.-), encoded by (33962_._5_._peg_._2502 or 33962_._5_._peg_._293) or (33962_._5_._peg_._2504 or 33962_._5_._peg_._291) or (33962_._5_._peg_._2503 or 33962_._5_._peg_._294) or (33962_._5_._peg_._1295 or 33962_._5_._peg_._1304 or 33962_._5_._peg_._1639 or 33962_._5_._peg_._2013 or 33962_._5_._peg_._2240 or 33962_._5_._peg_._2506 or 33962_._5_._peg_._2507 or 33962_._5_._peg_._290 or 33962_._5_._peg_._644).
- H2O [cytosol] + ATP [cytosol] + Thiamin [extracellular] -> ADP [cytosol] + Phosphate [cytosol] + H+ [cytosol] + Thiamin [cytosol]. thiamine transport via ABC system (EC 7.6.2.p), encoded by 33962_._5_._peg_._1714 and 33962_._5_._peg_._1715.
- CO2 [extracellular] <-> CO2 [cytosol]. CO2 transporter via diffusion, no gene assigned.
- H2O [cytosol] + ATP [cytosol] + Heme [extracellular] -> ADP [cytosol] + Phosphate [cytosol] + Heme [cytosol] + H+ [cytosol]. Heme transport via ABC system, no gene assigned.
- CoA [extracellular] -> CoA [cytosol]. CoA transporter, no gene assigned.
- H+ [extracellular] + 4-Hydroxybenzoate [extracellular] -> H+ [cytosol] + 4-Hydroxybenzoate [cytosol]. 4-Hydroxybenzoate transport via proton symport, no gene assigned.
- H2O [cytosol] + ATP [cytosol] + Cobinamide [extracellular] -> ADP [cytosol] + Phosphate [cytosol] + H+ [cytosol] + Cobinamide [cytosol]. Cobinamide transport via ABC system (EC 7.6.2.g), no gene assigned.
- H+ [extracellular] + ocdca [extracellular] -> H+ [cytosol] + ocdca [cytosol]. Octadecanoate transport via proton symport, no gene assigned.
- Nicotinamide ribonucleotide [extracellular] -> Nicotinamide ribonucleotide [cytosol]. NMN permease, no gene assigned.
- H+ [extracellular] + Riboflavin [extracellular] -> H+ [cytosol] + Riboflavin [cytosol]. riboflavin transport in via proton symport, no gene assigned.
- Cl- [extracellular] -> Cl- [cytosol]. chlorideion transport out via diffusion, no gene assigned.
- dGTP [extracellular] -> dGTP [cytosol]. Dinucleoside transport (dGTP), no gene assigned.
- H2O [cytosol] + ATP [cytosol] + Spermidine [extracellular] -> ADP [cytosol] + Phosphate [cytosol] + H+ [cytosol] + Spermidine [cytosol]. spermidine transport via ABC system (EC 3.6.3.31), no gene assigned.
- H2O [cytosol] + ATP [cytosol] + L-Valine [extracellular] -> ADP [cytosol] + Phosphate [cytosol] + H+ [cytosol] + L-Valine [cytosol]. nonpolar-amino-acid-transporting ATPase (EC 3.6.3.22), no gene assigned.
- Menaquinone 7 [extracellular] -> Menaquinone 7 [cytosol]. Menaquinone transport, no gene assigned.
- NAD [cytosol] + 2.8 H+ [extracellular] + 2-Demethylmenaquinol 8 [cytosol] -> NADH [cytosol] + 3.8 H+ [cytosol] + 2-Demethylmenaquinone 8 [cytosol]. NADH dehydrogenase (demethylmenaquinone-8 & 2.8 protons) (EC 1.6.5.3), no gene assigned.
- Ca2+ [extracellular] + H+ [cytosol] -> Ca2+ [cytosol] + H+ [extracellular]. calcium transport in/out via proton antiporter (EC 2.A.19.-.-), no gene assigned.
- Sulfate [extracellular] + H+ [extracellular] -> Sulfate [cytosol] + H+ [cytosol]. sulfate transport in via proton symport (EC 2.A.53.-.-), no gene assigned.
- H2O [cytosol] + ATP [cytosol] + L-Isoleucine [extracellular] -> ADP [cytosol] + Phosphate [cytosol] + H+ [cytosol] + L-Isoleucine [cytosol]. nonpolar-amino-acid-transporting ATPase (EC 3.6.3.22), no gene assigned.
- PAN [extracellular] + Na+ [extracellular] -> PAN [cytosol] + Na+ [cytosol]. Pantothenate sodium symporter, no gene assigned.
- H+ [extracellular] + Folate [extracellular] -> H+ [cytosol] + Folate [cytosol]. folate transport via proton simport, no gene assigned.
- H2O [cytosol] + ATP [cytosol] + Cu2+ [extracellular] -> ADP [cytosol] + Phosphate [cytosol] + Cu2+ [cytosol] + H+ [cytosol]. Copper transport via ABC system, encoded by 33962_._5_._peg_._1104 or 33962_._5_._peg_._1546 or 33962_._5_._peg_._1923 or 33962_._5_._peg_._2534.
- H2O [cytosol] + ATP [cytosol] + Cu2+ [cytosol] -> ADP [cytosol] + Phosphate [cytosol] + Cu2+ [extracellular] + H+ [cytosol]. Copper-transporting ATPase (EC 3.6.3.-, 3.6.3.4, 3.A.3.-.-), encoded by 33962_._5_._peg_._1104 or 33962_._5_._peg_._1546 or 33962_._5_._peg_._1923 or 33962_._5_._peg_._2534.
- H2O [cytosol] + ATP [cytosol] + Mg [extracellular] -> ADP [cytosol] + Phosphate [cytosol] + H+ [cytosol] + Mg [cytosol]. Mg2+-importing ATPase (EC 3.6.3.2, 7.2.2.m), no gene assigned.
- Mg [cytosol] <-> Mg [extracellular]. magnesium transport in/out via permease (no H+) (EC 1.A.35.-.-), encoded by 33962_._5_._peg_._1604 or 33962_._5_._peg_._2183 or 33962_._5_._peg_._599.

Genes: 33962_._5_._peg_._106, 33962_._5_._peg_._1019, 33962_._5_._peg_._2117, 33962_._5_._peg_._1020, 33962_._5_._peg_._2116, 33962_._5_._peg_._1104, 33962_._5_._peg_._1546, 33962_._5_._peg_._1923, 33962_._5_._peg_._2534, 33962_._5_._peg_._2258, 33962_._5_._peg_._598, 33962_._5_._peg_._690, 33962_._5_._peg_._2502, 33962_._5_._peg_._293, 33962_._5_._peg_._2504, 33962_._5_._peg_._291, 33962_._5_._peg_._2503, 33962_._5_._peg_._294, 33962_._5_._peg_._1295, 33962_._5_._peg_._1304, 33962_._5_._peg_._1639, 33962_._5_._peg_._2013, 33962_._5_._peg_._2240, 33962_._5_._peg_._2506, 33962_._5_._peg_._2507, 33962_._5_._peg_._290, 33962_._5_._peg_._644, 33962_._5_._peg_._232, 33962_._5_._peg_._1290, 33962_._5_._peg_._1292, 33962_._5_._peg_._1291, 33962_._5_._peg_._2663, 33962_._5_._peg_._1331, 33962_._5_._peg_._204, 33962_._5_._peg_._2718, 33962_._5_._peg_._1454, 33962_._5_._peg_._2563, 33962_._5_._peg_._474, 33962_._5_._peg_._1054, 33962_._5_._peg_._1055, 33962_._5_._peg_._2300, 33962_._5_._peg_._2301, 33962_._5_._peg_._1056, 33962_._5_._peg_._2299, 33962_._5_._peg_._1057, 33962_._5_._peg_._2298, 33962_._5_._peg_._1058, 33962_._5_._peg_._1390, 33962_._5_._peg_._2297, 33962_._5_._peg_._107, 33962_._5_._peg_._127, 33962_._5_._peg_._1276, 33962_._5_._peg_._1377, 33962_._5_._peg_._1391, 33962_._5_._peg_._1756, 33962_._5_._peg_._181, 33962_._5_._peg_._182, 33962_._5_._peg_._183, 33962_._5_._peg_._180, 33962_._5_._peg_._1605, 33962_._5_._peg_._379, 33962_._5_._peg_._1038, 33962_._5_._peg_._1076, 33962_._5_._peg_._96, 33962_._5_._peg_._1476, 33962_._5_._peg_._2738, 33962_._5_._peg_._40, 33962_._5_._peg_._37, 33962_._5_._peg_._38, 33962_._5_._peg_._1664, 33962_._5_._peg_._1089, 33962_._5_._peg_._2526, 33962_._5_._peg_._1795, 33962_._5_._peg_._2073, 33962_._5_._peg_._573, 33962_._5_._peg_._1300, 33962_._5_._peg_._2725, 33962_._5_._peg_._1604, 33962_._5_._peg_._2183, 33962_._5_._peg_._599, 33962_._5_._peg_._1328, 33962_._5_._peg_._265, 33962_._5_._peg_._1583, 33962_._5_._peg_._1622, 33962_._5_._peg_._479, 33962_._5_._peg_._1830, 33962_._5_._peg_._2519, 33962_._5_._peg_._677, 33962_._5_._peg_._2545, 33962_._5_._peg_._1714, 33962_._5_._peg_._1715